Purine nucleoside salvage in Crateriforma conspicua

Class: Purine metabolism. Proteins placed by automatic annotation (unreviewed entries).

Other members. Genes: punA_2 (Pan14r_48160, A0A5C5Y9X8), punA_1 (Pan14r_48140, A0A5C5YBK7)
